Organism: Cucumis sativus
Source: MapMan bin assignment (MapMan store resource 536)

Ferric-citrate complex transporter (3):
csav3_3g032150 csav3_4g024250 csav3_7g031060

Iron transporter (3):
csav3_5g027940 csav3_5g014530 csav3_5g027930

Iron transporter (1):
csav3_7g008120

Cation transporter (1):
csav3_2g035360

Molybdate transporter (2):
csav3_7g032820, csav3_2g031590

Iron cation transporter (1):
csav3_2g007160

Chelator nicotianamine transporter (5):
csav3_2g024430, csav3_2g024450, csav3_2g024460, csav3_6g004160, csav3_7g001240

Iron/zinc cation transporter (1):
csav3_7g028940

Manganese cation transporter (3):
csav3_1g042260, csav3_5g006700, csav3_6g013480

Copper transporter (6):
csav3_1g034650, csav3_1g035760, csav3_1g035770, csav3_3g034410, csav3_4g025720, csav3_6g031870

Zinc cation transporter (5):
csav3_1g034600 csav3_1g035690 csav3_3g038750 csav3_3g041990 csav3_6g006770

Mitochondrial iron cation transporter (2):
csav3_6g030840, csav3_6g029660

Ferric cation-chelator transporter (10):
csav3_1g007530, csav3_1g030110, csav3_2g033690, csav3_2g033710, csav3_3g019630, csav3_3g026880, csav3_3g031450, csav3_3g041860, csav3_5g001690, csav3_5g001700

Cation transporter (1):
csav3_4g026660

MapMan bin: Nutrient uptake > transition metal homeostasis > transport
Identifier: 25.4.4
Parent bin: Nutrient uptake > transition metal homeostasis
Child terms with annotated genes: Nutrient uptake > transition metal homeostasis > transport > ferric-citrate complex transporter (FRD) (3); Nutrient uptake > transition metal homeostasis > transport > iron transporter (VIT) (3); Nutrient uptake > transition metal homeostasis > transport > iron transporter (PIC) (1); Nutrient uptake > transition metal homeostasis > transport > metal cation transporter (NRAMP) (1); Nutrient uptake > transition metal homeostasis > transport > molybdate transporter (MOT) (2); Nutrient uptake > transition metal homeostasis > transport > iron cation transporter (MAR1) (1); Nutrient uptake > transition metal homeostasis > transport > metal chelator nicotianamine transporter (TCR) (5); Nutrient uptake > transition metal homeostasis > transport > iron/zinc cation transporter (Fe/Zn-CDF) (1); Nutrient uptake > transition metal homeostasis > transport > manganese cation transporter (Mn-CDF) (3); Nutrient uptake > transition metal homeostasis > transport > copper transporter (COPT) (6); Nutrient uptake > transition metal homeostasis > transport > zinc cation transporter (Zn-CDF) (5); Nutrient uptake > transition metal homeostasis > transport > mitochondrial iron cation transporter (MFL) (2); Nutrient uptake > transition metal homeostasis > transport > ferric cation-chelator transporter (YSL) (10); Nutrient uptake > transition metal homeostasis > transport > transition metal cation transporter (IREG) (1)
